A KEGG organism pathway
Organism: Neisseria animaloris (Prokaryotes > Bacteria > Betaproteobacteria > Neisseria)
The steps and any description are KEGG's general ones. This genome's genes are matched to them by orthology.

Reaction sequence 1:
Step 1: Phosphoenolpyruvate + D-Erythrose 4-phosphate => 2-Dehydro-3-deoxy-D-arabino-heptonate 7-phosphate. Phosphoenolpyruvate + D-Erythrose 4-phosphate + H2O <=> 2-Dehydro-3-deoxy-D-arabino-heptonate 7-phosphate + Orthophosphate (R01826, EC 2.5.1.54). Catalysed by 3-deoxy-7-phosphoheptulonate synthase: aroG (NCTC12227_00081); 3-deoxy-7-phosphoheptulonate synthase: aroF (NCTC12227_00315).
Step 2: 2-Dehydro-3-deoxy-D-arabino-heptonate 7-phosphate => 3-Dehydroquinate. 2-Dehydro-3-deoxy-D-arabino-heptonate 7-phosphate <=> 3-Dehydroquinate + Orthophosphate (R03083, EC 4.2.3.4). Catalysed by 3-dehydroquinate synthase: aroB (NCTC12227_00060).
Step 3: 3-Dehydroquinate <=> 3-Dehydroshikimate. 3-Dehydroquinate <=> 3-Dehydroshikimate + H2O (R03084, EC 4.2.1.10). Catalysed by 3-dehydroquinate dehydratase I: aroD (NCTC12227_00623).
Step 4: 3-Dehydroshikimate <=> Shikimate. Shikimate + NADP+ <=> 3-Dehydroshikimate + NADPH + H+ (R02413, EC 1.1.1.25). Catalysed by shikimate dehydrogenase: aroE (NCTC12227_00058).
Step 5: Shikimate => Shikimate 3-phosphate. ATP + Shikimate <=> ADP + Shikimate 3-phosphate (R02412, EC 2.7.1.71). Catalysed by shikimate kinase: aroK (NCTC12227_00061).
Step 6: Shikimate 3-phosphate <=> 5-O-(1-Carboxyvinyl)-3-phosphoshikimate. Phosphoenolpyruvate + Shikimate 3-phosphate <=> Orthophosphate + 5-O-(1-Carboxyvinyl)-3-phosphoshikimate (R03460, EC 2.5.1.19). Catalysed by 3-phosphoshikimate 1-carboxyvinyltransferase: aroA (NCTC12227_00803).
Step 7: 5-O-(1-Carboxyvinyl)-3-phosphoshikimate => Chorismate. 5-O-(1-Carboxyvinyl)-3-phosphoshikimate <=> Chorismate + Orthophosphate (R01714, EC 4.2.3.5). Catalysed by chorismate synthase: aroC (NCTC12227_01424).

Reaction sequence 2:
Step 1: Chorismate => Anthranilate. Chorismate + Ammonia <=> Anthranilate + Pyruvate + H2O (R00985, EC 4.1.3.27). Catalysed by anthranilate synthase component I: trpE (NCTC12227_01028); anthranilate synthase component II: trpG (NCTC12227_00942). Alternatively: Chorismate + L-Glutamine <=> Anthranilate + Pyruvate + L-Glutamate (R00986, EC 4.1.3.27). Catalysed by anthranilate synthase component I: trpE; anthranilate synthase component II: trpG.
Step 2: Anthranilate <=> N-(5-Phospho-D-ribosyl)anthranilate. N-(5-Phospho-D-ribosyl)anthranilate + Diphosphate <=> Anthranilate + 5-Phospho-alpha-D-ribose 1-diphosphate (R01073, EC 2.4.2.18). Catalysed by anthranilate phosphoribosyltransferase: trpD (NCTC12227_00943).
Step 3: N-(5-Phospho-D-ribosyl)anthranilate <=> 1-(2-Carboxyphenylamino)-1-deoxy-D-ribulose 5-phosphate (R03509, EC 5.3.1.24). Catalysed by phosphoribosylanthranilate isomerase: trpF (NCTC12227_00244).
Step 4: 1-(2-Carboxyphenylamino)-1-deoxy-D-ribulose 5-phosphate <=> Indoleglycerol phosphate. 1-(2-Carboxyphenylamino)-1-deoxy-D-ribulose 5-phosphate <=> Indoleglycerol phosphate + CO2 + H2O (R03508, EC 4.1.1.48). Catalysed by indole-3-glycerol phosphate synthase: trpC (NCTC12227_00312).
Step 5: Indoleglycerol phosphate <=> L-Tryptophan. L-Serine + Indoleglycerol phosphate <=> L-Tryptophan + D-Glyceraldehyde 3-phosphate + H2O (R02722, EC 4.2.1.20). Catalysed by tryptophan synthase alpha chain: trpA (NCTC12227_01266); tryptophan synthase beta chain: trpB (NCTC12227_00245).

Reaction sequence 3:
Step 1: Chorismate <=> Prephenate (R01715, EC 5.4.99.5). Catalysed by chorismate mutase / prephenate dehydratase: pheA (NCTC12227_00183).
Step 2: Prephenate => Phenylpyruvate. Prephenate <=> Phenylpyruvate + H2O + CO2 (R01373, EC 4.2.1.51). Catalysed by chorismate mutase / prephenate dehydratase: pheA.
Step 3: Phenylpyruvate <=> L-Phenylalanine. L-Phenylalanine + 2-Oxoglutarate <=> Phenylpyruvate + L-Glutamate (R00694, EC 2.6.1.1, 2.6.1.57, 2.6.1.9). Catalysed by aspartate aminotransferase: aspC (NCTC12227_01364); histidinol-phosphate aminotransferase: hisC (NCTC12227_01344); aromatic-amino-acid transaminase: tyrB (NCTC12227_01359).

Reaction sequence 4:
Step 1: Chorismate <=> Prephenate. Reaction R01715 (pheA), as in step 1 of reaction sequence 3.
Step 2: Prephenate <=> 3-(4-Hydroxyphenyl)pyruvate. Prephenate + NAD+ <=> 3-(4-Hydroxyphenyl)pyruvate + CO2 + NADH + H+ (R01728, EC 1.3.1.12). Catalysed by prephenate dehydrogenase: tyrC (NCTC12227_01728).
Step 3: 3-(4-Hydroxyphenyl)pyruvate <=> L-Tyrosine. L-Tyrosine + 2-Oxoglutarate <=> 3-(4-Hydroxyphenyl)pyruvate + L-Glutamate (R00734, EC 2.6.1.1, 2.6.1.57, 2.6.1.9). Catalysed by aspartate aminotransferase: aspC; histidinol-phosphate aminotransferase: hisC; aromatic-amino-acid transaminase: tyrB.

Further reactions:
Prephenate => L-Arogenate. Oxaloacetate + L-Arogenate <=> L-Aspartate + Prephenate (R01731, EC 2.6.1.57). Catalysed by aromatic-amino-acid transaminase: tyrB.
L-Arogenate => L-Phenylalanine. L-Arogenate <=> L-Phenylalanine + H2O + CO2 (R00691, EC 4.2.1.51). Catalysed by chorismate mutase / prephenate dehydratase: pheA.
Indoleglycerol phosphate <=> Indole. Indoleglycerol phosphate <=> Indole + D-Glyceraldehyde 3-phosphate (R02340, EC 4.2.1.20). Catalysed by tryptophan synthase alpha chain: trpA; tryptophan synthase beta chain: trpB.
Indole => L-Tryptophan. L-Serine + Indole <=> L-Tryptophan + H2O (R00674, EC 4.2.1.20). Catalysed by tryptophan synthase alpha chain: trpA; tryptophan synthase beta chain: trpB.

This pathway is Phenylalanine, tyrosine and tryptophan biosynthesis - Neisseria animaloris.
KEGG pathway nani00400
Class: Metabolism > Amino acid metabolism

Modules complete in this genome:
Shikimate pathway, phosphoenolpyruvate + erythrose-4P => chorismate (M00022)
Tryptophan biosynthesis, chorismate => tryptophan (M00023)
Phenylalanine biosynthesis, chorismate => phenylpyruvate => phenylalanine (M00024)
Tyrosine biosynthesis, chorismate => HPP => tyrosine (M00025)
